Carbohydrate metabolism > starch metabolism > biosynthesis > starch synthase activities > amylose biosynthesis regulatory scaffold protein
Chlamydomonas reinhardtii, MapMan bin assignment (PLAZA 5.0)

Identifier: 3.2.2.4.7
Parent bin: Carbohydrate metabolism > starch metabolism > biosynthesis > starch synthase activities

Genes assigned to this bin (1):
- CHLRE_09g387100v5 (uncharacterized protein)
